One subsystem of EMBL GEMs Ohtaekwangia koreensis DSM 25262, a genome-scale metabolic model of Ohtaekwangia koreensis DSM 25262: 3 reactions and 2 genes.
The model file names no subsystems; reactions are grouped by the subsystem or pathway that their identifiers have in BiGG, VMH, KEGG or MetaCyc, so a group may be only a fragment of its pathway.

- Acetyl-CoA + H2O + 2,3,4,5-Tetrahydrodipicolinate → CoA + N-Acetyl-L-2-amino-6-oxopimelate in the cytosol. L-2,3,4,5-tetrahydrodipicolinate N2-acetyltransferase (EC 2.3.1.89), encoded by WP_079688728.1.
- L-Glutamate + N-Acetyl-L-2-amino-6-oxopimelate ⇌ 2-Oxoglutarate + N6-Acetyl-LL-2,6-diaminoheptanedioate in the cytosol. E N-acetyl-L,L-diaminopimelate aminotransferase (EC 2.6.1.-), encoded by WP_079689585.1.
- H2O + N6-Acetyl-LL-2,6-diaminoheptanedioate ⇌ LL-2,6-Diaminoheptanedioate + Acetate in the cytosol. N-acetyl-L,L-diaminopimelate deacetylase (EC 3.5.1.47), no gene assigned.

Subsystem: Lysine biosynthesis